Pyrimidine degradation in Candidatus Desulfobacillus denitrificans

Genome GCA_017347485.1 (Betaproteobacteria); 4 of 7 orthologous groups present.

- PncA, Ureidoacrylate amidohydrolase (COG1335; EC 3.5.1.110): DSYM_12230 (BBO20524.1, 180 aa), DSYM_14800 (BBO20781.1, 182 aa), DSYM_16930 (BBO20994.1, 197 aa)
- RidA, Enamine deaminase RidA (COG0251; EC 3.5.99.10): DSYM_08560 (BBO20157.1, 130 aa), DSYM_26010 (BBO21902.1, 125 aa)
- NfnB, Malonic semialdehyde reductase (COG0778; EC 1.1.1.298): DSYM_26730 (BBO21974.1, 203 aa)
- RutF, NADH-flavin reductase (COG1853; EC 1.5.1.42): DSYM_00710 (BBO19372.1, 173 aa)
Not found in this genome: SsuD (COG2141), YdfG (COG4221), UraA (COG2233)
